Organism: Sphaerotilus montanus. Proteins placed by automatic annotation (unreviewed entries).

Sub-pathway: 5-aminolevulinate from L-glutamyl-tRNA(Glu)
Step 1 of 2: glutamyl-tRNA reductase (EC 1.2.1.70). Genes: hemA (BDD16_000778, A0A7Y9QUV2)
  (S)-4-amino-5-oxopentanoate + tRNA(Glu) + NADP(+) = L-glutamyl-tRNA(Glu) + NADPH + H(+) [RHEA:12344]
Step 2 of 2: glutamate-1-semialdehyde 2,1-aminomutase (EC 5.4.3.8). Genes: hemL (BDD16_001195, A0A7Y9QX47)
  (S)-4-amino-5-oxopentanoate = 5-aminolevulinate [RHEA:14265]

Sub-pathway: coproporphyrinogen-III from 5-aminolevulinate
Step 1 of 4: porphobilinogen synthase (EC 4.2.1.24). Genes: BDD16_001916 (A0A7Y9R0E6)
  2 5-aminolevulinate = porphobilinogen + 2 H2O + H(+) [RHEA:24064]
Step 2 of 4: hydroxymethylbilane synthase (EC 2.5.1.61). Genes: hemC (BDD16_002550, A0A7Y9R0X0)
  4 porphobilinogen + H2O = hydroxymethylbilane + 4 NH4(+) [RHEA:13185]
Step 4 of 4: uroporphyrinogen decarboxylase (EC 4.1.1.37). Genes: hemE (BDD16_000968, A0A7Y9QZ88)
  uroporphyrinogen III + 4 H(+) = coproporphyrinogen III + 4 CO2 [RHEA:19865]

Sub-pathway: protoporphyrinogen-IX from coproporphyrinogen-III (AdoMet route)
Step 1 of 1: coproporphyrinogen dehydrogenase (EC 1.3.98.3). Genes: BDD16_000124 (A0A7Y9U3Q5)
  coproporphyrinogen III + 2 S-adenosyl-L-methionine = protoporphyrinogen IX + 2 5'-deoxyadenosine + 2 L-methionine + 2 CO2 [RHEA:15425]

Sub-pathway: protoporphyrinogen-IX from coproporphyrinogen-III (O2 route)
Step 1 of 1: coproporphyrinogen oxidase (EC 1.3.3.3). Genes: hemF (BDD16_003652, A0A7Y9R1P2)
  coproporphyrinogen III + O2 + 2 H(+) = protoporphyrinogen IX + 2 CO2 + 2 H2O [RHEA:18257]

Sub-pathway: protoporphyrin-IX from protoporphyrinogen-IX
Step 1 of 1. Genes: BDD16_001588 (A0A7Y9QW87)
  protoporphyrinogen IX + 3 A = protoporphyrin IX + 3 AH2 [RHEA:62000]

Pathway: protoporphyrin-IX biosynthesis (porphyrin-containing compound metabolism) in Sphaerotilus montanus.
